D-alanine biosynthesis in Micrococcus flavus

Class: Amino-acid biosynthesis. Proteins placed by automatic annotation (unreviewed entries).

Sub-pathway: D-alanine from L-alanine
Step 1 of 1: alanine racemase (EC 5.1.1.1). Genes: BJ976_000542 (A0A7W7L319)
  L-alanine = D-alanine [RHEA:20249]
